Pyridoxal 5'-phosphate salvage in Ignelater luminosus

Class: Cofactor metabolism. Proteins placed by automatic annotation (unreviewed entries).

Sub-pathway: pyridoxal 5'-phosphate from pyridoxal
Step 1 of 1: pyridoxal kinase (EC 2.7.1.35). Genes: ILUMI_00452 (A0A8K0DH81)
  pyridoxal + ATP = pyridoxal 5'-phosphate + ADP + H(+) [RHEA:10224]
  pyridoxine + ATP = pyridoxine 5'-phosphate + ADP + H(+) [RHEA:25108]
  pyridoxamine + ATP = pyridoxamine 5'-phosphate + ADP + H(+) [RHEA:25104]

Not placed at a step:
Other members. Genes: ILUMI_27036 (A0A8K0C3V5), ILUMI_13620 (A0A8K0G5N0)
